Organism: Brassica napus
Source: MapMan bin assignment (PLAZA 5.0)

Exocyst complex (108):
A01p06690, A01p41880, A01p42300, A02p02290, A02p06920, A02p07700, A02p11880, A02p12910, A02p20920, A02p20930, A02p24620, A02p36650, A03p05590, A03p05830, A03p06340, A03p11510, A03p35930, A03p36500, A03p46720, A04p04740, A04p21740, A04p30520, A05p07000, A05p07010, A05p07020,
A05p19480, A05p35350, A05p38770, A05p39510, A06p02350, A06p04910, A06p39880, A07p19130, A07p28340, A07p30210, A07p30580, A07p37970, A08p01240, A08p18570, A08p34010, A08p34140, A09p01820, A09p48150, A09p49510, A10p05550, A10p06300, A10p08310, A10p08690, A10p16960, A10p24420,
A10p25070, A10p25450, A10p32500, C01p07460, C02p01130, C02p06510, C02p12220, C02p13350, C02p19850, C02p26640, C02p34110, C02p38860, C02p55610, C03p06540, C03p06930, C03p07310, C03p13330, C03p14350, C03p43570, C03p44100, C03p87860, C03p91960, C04p08330, C04p08380, C04p08390,
C04p08400, C04p08420, C04p22450, C04p37250, C04p57850, C04p67280, C05p05100, C05p05800, C05p53540, C05p57780, C05p58530, C06p01990, C06p06760, C06p06810, C06p13170, C06p31780, C06p34960, C06p35360, C06p45890, C07p38270, C07p44770, C08p13450, C08p13650, C08p30400, C08p31910,
C09p01870, C09p38690, C09p39060, C09p52210, C09p63140, C09p63960, C09p64520, C09p73320

Exocytosis regulation (37):
A01p16320, A01p30110, A03p48100, A04p16550, A05p10160, A05p25310, A05p42580, A06p03980, A06p07870, A06p34600, A08p09380, A08p37320, A09p16830, A09p44140, A09p68280, A10p02090, A10p24950, C01p20470, C01p38170, C04p12570, C04p27240, C05p02000, C05p09460, C05p39380, C05p62260,
C06p03880, C07p00060, C07p34210, C07p34280, C07p43890, C07p46120, C08p00680, C08p26360, C08p52740, C08p52840, C09p20740, C09p63820

Secretory (19):
A08p34670 C01p08790 A07p16350 C08p49520 C05p07320 A01p07880 C07p24030 C08p12620 BNapus_Darmor_BZH_scaffold_114p00220 C03p41470 A06p06050 C07p02900 C05p61910 A05p42310 C03p88780 A03p59700 A07p01440 A03p34080 A08p19320

MapMan bin: Vesicle trafficking > exocytic trafficking
Identifier: 22.5
Parent bin: Vesicle trafficking
Child terms with annotated genes: Vesicle trafficking > exocytic trafficking > Exocyst complex (108); Vesicle trafficking > exocytic trafficking > exocytosis regulation (37); Vesicle trafficking > exocytic trafficking > secretory vesicle trafficking (19)
